# Prap1
Organism: Rattus norvegicus (translated from human by orthology)
Evidence: text mining, prediction, high-throughput screens or automatic expansion of pathway diagrams; not curated as such by hand
Identifier: Q9ES75
Protein name: Proline-rich acidic protein 1

Text-mined or predicted regulation:
Transcription factors without a cited paper, each regulates transcription of Prap1: A0A8I5ZMQ8, Egr1, Hnf4a [PAZAR, DoRothEA confidence D]